One subsystem of EMBL GEMs Ornithinimicrobium pekingense DSM 21552, a genome-scale metabolic model of Ornithinimicrobium pekingense DSM 21552: 63 reactions and 65 genes.
The model file names no subsystems; reactions are grouped by the subsystem or pathway that their identifiers have in BiGG, VMH, KEGG or MetaCyc, so a group may be only a fragment of its pathway.

1. 2 Phosphoglycolate transport inout via proton symport
   H+ [extracellular space] + 2-Phosphoglycolate [extracellular space] <-> 2-Phosphoglycolate [cytosol] + H+ [cytosol]

2. L arabinitol transport via passive diffusion
   L Arabinitol [extracellular space] <-> L Arabinitol [cytosol]

3. ACYSBMNt
   Acetyl-cystine-bimane [cytosol] <-> Acetyl-cystine-bimane [extracellular space]

4. L-arabinose transport via proton symport
   L-Arabinose [extracellular space] + H+ [extracellular space] <-> L-Arabinose [cytosol] + H+ [cytosol]
   Genes: WP_084617188.1

5. BMNt
   Bimane [cytosol] <-> Bimane [extracellular space]

6. Cadmium transport out via ABC system, EC 3.6.3.46
   ATP [cytosol] + Cadmium [cytosol] + H2O [cytosol] -> ADP [cytosol] + H+ [cytosol] + Phosphate [cytosol] + Cadmium [extracellular space]
   Genes: WP_022922611.1 or WP_084617250.1

7. Choline transport via ABC system
   ATP [cytosol] + H2O [cytosol] + Choline [extracellular space] -> ADP [cytosol] + Choline [cytosol] + H+ [cytosol] + Phosphate [cytosol]
   Genes: WP_022921141.1 and WP_022921144.1 and WP_022921145.1 and WP_029202418.1

8. Citrate transport in via Ni complex
   Citrate [extracellular space] + H+ [extracellular space] + Nickel [extracellular space] -> Citrate [cytosol] + H+ [cytosol] + Nickel [cytosol]

9. Cobalt (Co+2) transport via diffusion (extracellular to cytoplasm)
   Co2+ [cytosol] <-> Co2+ [extracellular space]
   Genes: WP_022922781.1

10. Cytosine transport in via proton symport
   Cytosine [extracellular space] + H+ [extracellular space] -> Cytosine [cytosol] + H+ [cytosol]
   Genes: WP_022921457.1

11. Cytidine transport in via proton symport
   Cytidine [extracellular space] + H+ [extracellular space] -> Cytidine [cytosol] + H+ [cytosol]
   Genes: WP_022922635.1

12. Dodecanoate transport via proton symport
   Dodecanoate (n-C12:0) [periplasm] + H+ [periplasm] -> Dodecanoate (n-C12:0) [cytosol] + H+ [cytosol]

13. Dextrin transport in via proton symport
   H+ [extracellular space] + Dextrin [extracellular space] -> H+ [cytosol] + Dextrin [cytosol]

14. Iron (II) transport via ABC system
   ATP [cytosol] + H2O [cytosol] + Fe2+ [extracellular space] -> ADP [cytosol] + Fe2+ [cytosol] + H+ [cytosol] + Phosphate [cytosol]
   Genes: WP_022920704.1 or (WP_022922748.1 and WP_051145645.1 and WP_084617620.1)

15. Iron (III) transport via ABC system, EC 3.6.3.30
   ATP [cytosol] + H2O [cytosol] + Fe3+ [extracellular space] -> ADP [cytosol] + Fe3+ [cytosol] + H+ [cytosol] + Phosphate [cytosol]
   Genes: (WP_022920158.1 and WP_022922357.1 and WP_029202662.1) or (WP_022922357.1 and WP_022922358.1 and WP_029202662.1)

16. D-fructose transport in via proton symport (periplasm)
   D-Fructose [periplasm] + H+ [periplasm] -> D-Fructose [cytosol] + H+ [cytosol]
   Genes: WP_022922126.1

17. D gluconate transport via proton symport
   H+ [extracellular space] + D Gluconate [extracellular space] -> H+ [cytosol] + D Gluconate [cytosol]
   Genes: WP_022922081.1

18. D-gluconate transport via proton symport, reversible
   D-Gluconate [extracellular space] + H+ [extracellular space] <-> D-Gluconate [cytosol] + H+ [cytosol]
   Genes: WP_022922081.1

19. L-glutamine transport via ABC system, EC 3.6.3.21
   ATP [cytosol] + H2O [cytosol] + L-Glutamine [extracellular space] -> ADP [cytosol] + L-Glutamine [cytosol] + H+ [cytosol] + Phosphate [cytosol]
   Genes: WP_022920762.1 and WP_022920764.1 and WP_022922430.1 and WP_051145485.1

20. L-glutamate transport via ABC system, EC 3.6.3.21
   ATP [cytosol] + H2O [cytosol] + L-Glutamate [extracellular space] -> ADP [cytosol] + L-Glutamate [cytosol] + H+ [cytosol] + Phosphate [cytosol]
   Genes: WP_022922429.1 and WP_022922744.1

21. L glutamate transport via proton symport  reversible
   L-Glutamate [extracellular space] + H+ [extracellular space] <-> L-Glutamate [cytosol] + H+ [cytosol]
   Genes: WP_084617408.1

22. Glucan transport via ATP transporter
   ATP [cytosol] + H2O [cytosol] + Beta-1,3/1,4-glucan (Barley, n=6, Glc beta1->3,4 Glc) [extracellular space] -> ADP [cytosol] + H+ [cytosol] + Phosphate [cytosol] + Beta-1,3/1,4-glucan (Barley, n=6, Glc beta1->3,4 Glc) [cytosol]

23. Glucan transport via ATP transporter
   ATP [cytosol] + H2O [cytosol] + Beta-1,3/1,4-glucan (Barley, n=4, Glc beta1->3,4 Glc) [extracellular space] -> ADP [cytosol] + H+ [cytosol] + Phosphate [cytosol] + Beta-1,3/1,4-glucan (Barley, n=4, Glc beta1->3,4 Glc) [cytosol]

24. Na+/glutamate symport
   L-Glutamate [extracellular space] + Sodium [extracellular space] -> L-Glutamate [cytosol] + Sodium [cytosol]
   Genes: WP_084617408.1

25. Glycine betaine transport via ABC system
   ATP [cytosol] + H2O [cytosol] + Glycine betaine [extracellular space] -> ADP [cytosol] + Glycine betaine [cytosol] + H+ [cytosol] + Phosphate [cytosol]
   Genes: (WP_022921996.1 and WP_022921998.1 and WP_084617503.1) or (WP_022921141.1 and WP_022921144.1 and WP_022921145.1 and WP_029202418.1)

26. Glycine betaine transport via proton symport, reversible
   Glycine betaine [extracellular space] + H+ [extracellular space] <-> Glycine betaine [cytosol] + H+ [cytosol]
   Genes: WP_022922661.1 or WP_022922896.1

27. Hexadecanoate transport via proton symport
   H+ [periplasm] + Hexadecanoate (n-C16:0) [periplasm] -> H+ [cytosol] + Hexadecanoate (n-C16:0) [cytosol]
   Genes: WP_051145616.1

28. Mercury transport
   Hg2+ [extracellular space] <-> Hg2+ [cytosol]

29. Lactose transport via ABC system (import)
   ATP [cytosol] + H2O [cytosol] + Lactose [extracellular space] -> ADP [cytosol] + H+ [cytosol] + Lactose [cytosol] + Phosphate [cytosol]
   Genes: WP_022921391.1 and WP_022921392.1 and WP_029202472.1

30. Laminoribiose transport via ABC-transporter
   ATP [cytosol] + H2O [cytosol] + Laminaribiose [extracellular space] -> ADP [cytosol] + H+ [cytosol] + Phosphate [cytosol] + Laminaribiose [cytosol]

31. L lysine transport out via proton antiport reversible
   L-Lysine [cytosol] + H+ [extracellular space] -> H+ [cytosol] + L-Lysine [extracellular space]
   Genes: WP_022920192.1

32. D malate transport in via proton symport
   H+ [extracellular space] + D-Malate [extracellular space] -> H+ [cytosol] + D-Malate [cytosol]

33. Malate HNa lactate antiporter
   L-Lactate [cytosol] + Sodium [cytosol] + 2 H+ [extracellular space] + L-Malate [extracellular space] -> 2 H+ [cytosol] + L-Malate [cytosol] + L-Lactate [extracellular space] + Sodium [extracellular space]
   Genes: WP_022922305.1

34. MALTHPabc
   ATP [cytosol] + H2O [cytosol] + Maltoheptaose [extracellular space] -> ADP [cytosol] + H+ [cytosol] + Maltoheptaose [cytosol] + Phosphate [cytosol]

35. L-methionine transport via ABC system
   ATP [cytosol] + H2O [cytosol] + L-Methionine [extracellular space] -> ADP [cytosol] + H+ [cytosol] + L-Methionine [cytosol] + Phosphate [cytosol]
   Genes: WP_022919895.1 and WP_022919896.1 and WP_022919898.1

36. Magnesium transport in/out via permease (no H+)
   Magnesium [extracellular space] -> Magnesium [cytosol]
   Genes: WP_022922781.1 or WP_029202233.1

37. Manganese transport in via proton symport
   H+ [extracellular space] + Mn2+ [extracellular space] -> H+ [cytosol] + Mn2+ [cytosol]
   Genes: WP_022922965.1

38. Nickel transport via ABC system, EC 3.6.3.24
   ATP [cytosol] + H2O [cytosol] + Nickel [extracellular space] -> ADP [cytosol] + H+ [cytosol] + Nickel [cytosol] + Phosphate [cytosol]

39. Nitrate transport in via nitrite antiport
   Nitrite [cytosol] + Nitrate [extracellular space] -> Nitrate [cytosol] + Nitrite [extracellular space]
   Genes: WP_029202738.1

40. Octadecenoate transport via proton symport
   H+ [periplasm] + Octadecenoate (n-C18:1) [periplasm] -> H+ [cytosol] + Octadecenoate (n-C18:1) [cytosol]

41. Phosphate transport via ABC system, EC 3.6.3.27
   ATP [cytosol] + H2O [cytosol] + Phosphate [extracellular space] -> ADP [cytosol] + H+ [cytosol] + 2 Phosphate [cytosol]
   Genes: WP_022921018.1

42. L-proline transport via ABC system
   ATP [cytosol] + H2O [cytosol] + L-Proline [extracellular space] -> ADP [cytosol] + H+ [cytosol] + Phosphate [cytosol] + L-Proline [cytosol]
   Genes: (WP_022921996.1 and WP_022921998.1 and WP_084617503.1) or (WP_022921141.1 and WP_022921144.1 and WP_022921145.1 and WP_029202418.1)

43. Raffinose transport in via proton symport
   H+ [extracellular space] + Raffinose [extracellular space] -> H+ [cytosol] + Raffinose [cytosol]

44. Nicotinamide riboside transport into periplasm
   N Ribosylnicotinamide C11H15N2O5 [extracellular space] -> N Ribosylnicotinamide C11H15N2O5 [periplasm]

45. Nicotinamide riboside transport
   N Ribosylnicotinamide C11H15N2O5 [periplasm] -> N Ribosylnicotinamide C11H15N2O5 [cytosol]
   Genes: WP_022921872.1

46. L-serine transport via ABC system (periplasm)
   ATP [cytosol] + H2O [cytosol] + L-Serine [periplasm] -> ADP [cytosol] + H+ [cytosol] + Phosphate [cytosol] + L-Serine [cytosol]
   Genes: WP_022921851.1 and WP_022921853.1 and WP_029202560.1 and WP_029202561.1 and WP_084617442.1

47. Sulfate transport in via proton symport
   H+ [extracellular space] + Sulfate [extracellular space] -> H+ [cytosol] + Sulfate [cytosol]
   Genes: WP_022921488.1 or WP_022922330.1

48. Spermidine transport via ABC system, EC 3.6.3.31
   ATP [cytosol] + H2O [cytosol] + Spermidine [extracellular space] -> ADP [cytosol] + H+ [cytosol] + Phosphate [cytosol] + Spermidine [cytosol]

49. Sulfate transport via ABC system, EC 3.6.3.25
   ATP [cytosol] + H2O [cytosol] + Sulfate [extracellular space] -> ADP [cytosol] + H+ [cytosol] + Phosphate [cytosol] + Sulfate [cytosol]
   Genes: WP_084617416.1

50. Tartrate/succinate antiporter
   Succinate [cytosol] + L-tartrate [extracellular space] <-> L-tartrate [cytosol] + Succinate [extracellular space]

51. Thymidine transport in via proton symport
   H+ [extracellular space] + Thymidine [extracellular space] -> H+ [cytosol] + Thymidine [cytosol]
   Genes: WP_022922635.1

52. L threonine reversible transport via proton symport
   H+ [extracellular space] + L-Threonine [extracellular space] <-> H+ [cytosol] + L-Threonine [cytosol]
   Genes: WP_022920284.1

53. Thiosulfate transport via ABC system, EC 3.6.3.25
   ATP [cytosol] + H2O [cytosol] + Thiosulfate [extracellular space] -> ADP [cytosol] + H+ [cytosol] + Phosphate [cytosol] + Thiosulfate [cytosol]
   Genes: WP_084617416.1

54. Tetradecanoate transport via proton symport
   H+ [periplasm] + Tetradecanoate (n-C14:0) [periplasm] -> H+ [cytosol] + Tetradecanoate (n-C14:0) [cytosol]

55. Uracil transport in via proton symport
   H+ [extracellular space] + Uracil [extracellular space] -> H+ [cytosol] + Uracil [cytosol]
   Genes: WP_022922407.1 or WP_029202602.1

56. Xylotriose ABC transport
   ATP [cytosol] + H2O [cytosol] + Xylotriose [extracellular space] -> ADP [cytosol] + H+ [cytosol] + Phosphate [cytosol] + Xylotriose [cytosol]

57. D-xylose transport via ABC system
   ATP [cytosol] + H2O [cytosol] + D-Xylose [extracellular space] -> ADP [cytosol] + H+ [cytosol] + Phosphate [cytosol] + D-Xylose [cytosol]
   Genes: WP_022922311.1 and WP_022922312.1 and WP_029202651.1

58. Oligo-xylan ABC transport
   ATP [cytosol] + H2O [cytosol] + Xylan (4 backbone units, 1 glcur side chain) [extracellular space] -> ADP [cytosol] + H+ [cytosol] + Phosphate [cytosol] + Xylan (4 backbone units, 1 glcur side chain) [cytosol]

59. Xylobiose ABC transport
   ATP [cytosol] + H2O [cytosol] + Xylobiose [extracellular space] -> ADP [cytosol] + H+ [cytosol] + Phosphate [cytosol] + Xylobiose [cytosol]

60. Copper transport via ABC system, EC 3.6.3.4
   ATP [cytosol] + H2O [cytosol] + Cu2+ [extracellular space] -> ADP [cytosol] + Cu2+ [cytosol] + H+ [cytosol] + Phosphate [cytosol]
   Genes: WP_022921087.1

61. Copper export via ATPase, EC 3.6.3.4
   ATP [cytosol] + Cu2+ [cytosol] + H2O [cytosol] -> ADP [cytosol] + H+ [cytosol] + Phosphate [cytosol] + Cu2+ [extracellular space]
   Genes: WP_022920469.1 or WP_022921087.1 or WP_040657784.1 or WP_084617252.1

62. Formate transport in via proton symport
   Formate [extracellular space] + H+ [extracellular space] -> Formate [cytosol] + H+ [cytosol]
   Genes: WP_022920247.1

63. Formate transport via diffusion
   Formate [cytosol] -> Formate [extracellular space]
   Genes: WP_022920247.1

Genes: WP_084617188.1, WP_022922611.1, WP_084617250.1, WP_022921141.1, WP_022921144.1, WP_022921145.1, WP_029202418.1, WP_022922781.1, WP_022921457.1, WP_022921087.1, WP_022920469.1, WP_040657784.1, WP_084617252.1, WP_022922635.1, WP_022920704.1, WP_022922748.1, WP_051145645.1, WP_084617620.1, WP_022920158.1, WP_022922357.1, WP_029202662.1, WP_022922358.1, WP_022920247.1, WP_022922126.1, WP_022922081.1, WP_022920762.1, WP_022920764.1, WP_022922430.1, WP_051145485.1, WP_022922429.1, WP_022922744.1, WP_084617408.1, WP_022921996.1, WP_022921998.1, WP_084617503.1, WP_022922661.1, WP_022922896.1, WP_051145616.1, WP_022921391.1, WP_022921392.1, WP_029202472.1, WP_022920192.1, WP_022922305.1, WP_022919895.1, WP_022919896.1, WP_022919898.1, WP_029202233.1, WP_022922965.1, WP_029202738.1, WP_022921018.1, WP_022921872.1, WP_022921851.1, WP_022921853.1, WP_029202560.1, WP_029202561.1, WP_084617442.1, WP_022921488.1, WP_022922330.1, WP_084617416.1, WP_022920284.1, WP_022922407.1, WP_029202602.1, WP_022922311.1, WP_022922312.1, WP_029202651.1

Subsystem: Transport